Organism: Mixia osmundae IAM 14324. Proteins placed by automatic annotation (unreviewed entries).

Member: glycine hydroxymethyltransferase (EC 2.1.2.1). Genes: Mo02920 (E5Q_02920, G7E096)
  (6R)-5,10-methylene-5,6,7,8-tetrahydrofolate + glycine + H2O = (6S)-5,6,7,8-tetrahydrofolate + L-serine [RHEA:15481]
Member: formate--tetrahydrofolate ligase (EC 6.3.4.3). Genes: Mo06634 (E5Q_06634, G7EAS1)
  (6S)-5,6,7,8-tetrahydrofolate + formate + ATP = (6R)-10-formyltetrahydrofolate + ADP + phosphate [RHEA:20221]
Other members. Genes: Mo00186 (E5Q_00186, G7DSI2), Mo05014 (E5Q_05014, G7E669)

Pathway: tetrahydrofolate interconversion (one-carbon metabolism) in Mixia osmundae IAM 14324.
